One subsystem of EMBL GEMs Nocardia otitidiscaviarum NBRC 14405, a genome-scale metabolic model of Nocardia otitidiscaviarum NBRC 14405: 4 reactions and 1 gene.
The model file names no subsystems; reactions are grouped by the subsystem or pathway that their identifiers have in BiGG, VMH, KEGG or MetaCyc, so a group may be only a fragment of its pathway.

reaction | equation | compartment | EC | gene rule | PMID
DCPDPS | Farnesyl diphosphate + 7 Isopentenyl diphosphate => 7 Diphosphate + (E,E,E,E,E,E,E,Z,Z) Decaprenyl diphosphate | cytosol | - | - | -
UDPDPS2 | Isopentenyl diphosphate + (E,E,E,E,E,E,E,Z,Z) Decaprenyl diphosphate => Diphosphate + Undecaprenyl diphosphate | cytosol | - | FOH10_RS06100 | -
Decaprenyl synthase | Farnesyl diphosphate + 7 Isopentenyl diphosphate => 7 Diphosphate + All trans Decaprenyl diphosphate | cytosol | 2.5.1.91 | - | -
Undecaprenyl-diphosphate synthase | Isopentenyl diphosphate + All trans Decaprenyl diphosphate => Diphosphate + Undecaprenyl diphosphate | cytosol | - | FOH10_RS06100 | -

Subsystem: Polyprenyl Metabolism